Organism: Methanocorpusculum labreanum Z. Proteins placed by automatic annotation (unreviewed entries).

Sub-pathway: D-glyceraldehyde 3-phosphate and glycerone phosphate from D-glucose
Step 2 of 4: glucose-6-phosphate isomerase (EC 5.3.1.9). Genes: Mlab_0360 (A2SQD0)
  alpha-D-glucose 6-phosphate = beta-D-fructose 6-phosphate [RHEA:11816]

Sub-pathway: pyruvate from D-glyceraldehyde 3-phosphate
Step 1 of 5: glyceraldehyde-3-phosphate dehydrogenase (phosphorylating) (EC 1.2.1.12); glyceraldehyde-3-phosphate dehydrogenase (NAD(P)(+)) (phosphorylating) (EC 1.2.1.59). Genes: gap (Mlab_1723, A2SU78)
  D-glyceraldehyde 3-phosphate + phosphate + NAD(+) = (2R)-3-phospho-glyceroyl phosphate + NADH + H(+) [RHEA:10300]
  D-glyceraldehyde 3-phosphate + phosphate + NADP(+) = (2R)-3-phospho-glyceroyl phosphate + NADPH + H(+) [RHEA:10296]
Step 3 of 5: phosphoglycerate mutase (2,3-diphosphoglycerate-dependent) (EC 5.4.2.11); phosphoglycerate mutase (2,3-diphosphoglycerate-independent) (EC 5.4.2.12). Genes: Mlab_0839 (A2SRQ4)
  (2R)-2-phosphoglycerate = (2R)-3-phosphoglycerate [RHEA:15901]

Pathway: glycolysis (carbohydrate degradation) in Methanocorpusculum labreanum Z.
